A KEGG organism pathway
Organism: Gemella sp. oral taxon 928 (Prokaryotes > Bacteria > Bacilli > Gemella)
Derived from the reference map by orthology, which does not show that the pathway is active here.

Reactions
Riboflavin => FMN. ATP + Riboflavin <=> ADP + FMN (R00549, EC 2.7.1.26). Catalysed by riboflavin kinase / FMN adenylyltransferase: AXE85_03430.
FMN => FAD. ATP + FMN <=> Diphosphate + FAD (R00161, EC 2.7.7.2). Catalysed by riboflavin kinase / FMN adenylyltransferase: AXE85_03430.
FMN => Reduced FMN. Reduced FMN + NAD+ <=> FMN + NADH + H+ (R05705, EC 1.5.1.39). Catalysed by FMN reductase [NAD(P)H]: AXE85_06405.
FMN => Reduced FMN. Reduced FMN + NADP+ <=> FMN + NADPH + H+ (R05706, EC 1.5.1.39). Catalysed by FMN reductase [NAD(P)H]: AXE85_06405.
Dimethylallyl diphosphate => Dimethylallyl phosphate. Dimethylallyl diphosphate + H2O <=> Dimethylallyl phosphate + Orthophosphate (R12896, EC 3.6.1.-). Catalysed by ADP-ribose diphosphatase: AXE85_01945.
Prenol => Dimethylallyl phosphate. Prenol + ATP <=> Dimethylallyl phosphate + ADP (R12897, EC 2.7.1.-). Catalysed by hydroxyethylthiazole kinase: AXE85_02300.

Name of this pathway: Riboflavin metabolism - Gemella sp. oral taxon 928
KEGG pathway got00740
Class: Metabolism > Metabolism of cofactors and vitamins
